Pathway: Lysine biosynthesis - Heyndrickxia vini
KEGG pathway bvj00300
Organism: Heyndrickxia vini (Prokaryotes > Bacteria > Bacilli > Heyndrickxia)
Projected from a reference pathway through KEGG orthologs, so not all of it need apply to this organism.
Class: Metabolism > Amino acid metabolism

[Lysine biosynthesis, acetyl-DAP pathway, aspartate => lysine (module M00525, complete in this genome)]
(1) L-Aspartate => 4-Phospho-L-aspartate. ATP + L-Aspartate <=> ADP + 4-Phospho-L-aspartate (R00480, EC 2.7.2.4). Catalysed by aspartate kinase: I5776_07160, dapG (I5776_12440), I5776_17930.
(2) 4-Phospho-L-aspartate => L-Aspartate 4-semialdehyde. L-Aspartate 4-semialdehyde + Orthophosphate + NADP+ <=> 4-Phospho-L-aspartate + NADPH + H+ (R02291, EC 1.2.1.11). Catalysed by aspartate-semialdehyde dehydrogenase: asd (I5776_12445).
(3) L-Aspartate 4-semialdehyde => (2S,4S)-4-Hydroxy-2,3,4,5-tetrahydrodipicolinate. L-Aspartate 4-semialdehyde + Pyruvate <=> (2S,4S)-4-Hydroxy-2,3,4,5-tetrahydrodipicolinate + H2O (R10147, EC 4.3.3.7). Catalysed by 4-hydroxy-tetrahydrodipicolinate synthase: dapA (I5776_12435), hpaI (I5776_15200).
(4) (2S,4S)-4-Hydroxy-2,3,4,5-tetrahydrodipicolinate => 2,3,4,5-Tetrahydrodipicolinate. 2,3,4,5-Tetrahydrodipicolinate + NAD+ + H2O <=> (2S,4S)-4-Hydroxy-2,3,4,5-tetrahydrodipicolinate + NADH + H+ (R04198, EC 1.17.1.8). Catalysed by 4-hydroxy-tetrahydrodipicolinate reductase: I5776_09215. Alternatively: 2,3,4,5-Tetrahydrodipicolinate + NADP+ + H2O <=> (2S,4S)-4-Hydroxy-2,3,4,5-tetrahydrodipicolinate + NADPH + H+ (R04199, EC 1.17.1.8). Catalysed by 4-hydroxy-tetrahydrodipicolinate reductase: I5776_09215.
(5) 2,3,4,5-Tetrahydrodipicolinate => N-Acetyl-L-2-amino-6-oxopimelate. 2,3,4,5-Tetrahydrodipicolinate + Acetyl-CoA + H2O <=> N-Acetyl-L-2-amino-6-oxopimelate + CoA (R04364, EC 2.3.1.89). Catalysed by tetrahydrodipicolinate N-acetyltransferase: dapD (I5776_13585).
(6) N-Acetyl-L-2-amino-6-oxopimelate => N6-Acetyl-LL-2,6-diaminoheptanedioate. N6-Acetyl-LL-2,6-diaminoheptanedioate + 2-Oxoglutarate <=> N-Acetyl-L-2-amino-6-oxopimelate + L-Glutamate (R04467, EC 2.6.1.-). Catalysed by aminotransferase: I5776_13660.
(7) N6-Acetyl-LL-2,6-diaminoheptanedioate <=> LL-2,6-Diaminoheptanedioate. N6-Acetyl-LL-2,6-diaminoheptanedioate + H2O <=> Acetate + LL-2,6-Diaminoheptanedioate (R02733, EC 3.5.1.47). Catalysed by N-acetyldiaminopimelate deacetylase: I5776_13580.
(8) LL-2,6-Diaminoheptanedioate <=> meso-2,6-Diaminoheptanedioate (R02735, EC 5.1.1.7). Catalysed by diaminopimelate epimerase: I5776_09665.
(9) meso-2,6-Diaminoheptanedioate => L-Lysine. meso-2,6-Diaminoheptanedioate <=> L-Lysine + CO2 (R00451, EC 4.1.1.20). Catalysed by diaminopimelate decarboxylase: lysA (I5776_08865).

[Lysine biosynthesis, succinyl-DAP pathway, aspartate => lysine (module M00016, partly present)]
(1) L-Aspartate => 4-Phospho-L-aspartate. Reaction R00480 (I5776_07160, dapG, I5776_17930), as in step 1 of module M00525.
(2) 4-Phospho-L-aspartate => L-Aspartate 4-semialdehyde. Reaction R02291 (asd), as in step 2 of module M00525.
(3) L-Aspartate 4-semialdehyde => (2S,4S)-4-Hydroxy-2,3,4,5-tetrahydrodipicolinate. Reaction R10147 (dapA, hpaI), as in step 3 of module M00525.
(4) (2S,4S)-4-Hydroxy-2,3,4,5-tetrahydrodipicolinate => 2,3,4,5-Tetrahydrodipicolinate. Reaction R04198 (I5776_09215), as in step 4 of module M00525. Alternatively: Reaction R04199 (I5776_09215), as in step 4 of module M00525.
(5) 2,3,4,5-Tetrahydrodipicolinate => N-Succinyl-2-L-amino-6-oxoheptanedioate. Reaction R04365. No gene is listed for this step.
(6) N-Succinyl-2-L-amino-6-oxoheptanedioate <=> N-Succinyl-LL-2,6-diaminoheptanedioate. N-Succinyl-LL-2,6-diaminoheptanedioate + 2-Oxoglutarate <=> N-Succinyl-2-L-amino-6-oxoheptanedioate + L-Glutamate (R04475, EC 2.6.1.17). Catalysed by acetylornithine/N-succinyldiaminopimelate aminotransferase: I5776_11995.
(7) N-Succinyl-LL-2,6-diaminoheptanedioate => LL-2,6-Diaminoheptanedioate. N-Succinyl-LL-2,6-diaminoheptanedioate + H2O <=> Succinate + LL-2,6-Diaminoheptanedioate (R02734, EC 3.5.1.18). Catalysed by succinyl-diaminopimelate desuccinylase: pepV (I5776_06605).
(8) LL-2,6-Diaminoheptanedioate <=> meso-2,6-Diaminoheptanedioate. Reaction R02735 (I5776_09665), as in step 8 of module M00525.
(9) meso-2,6-Diaminoheptanedioate => L-Lysine. Reaction R00451 (lysA), as in step 9 of module M00525.

[Further reactions]
- 2,3,4,5-Tetrahydrodipicolinate <=> LL-2,6-Diaminoheptanedioate. LL-2,6-Diaminoheptanedioate + 2-Oxoglutarate <=> 2,3,4,5-Tetrahydrodipicolinate + L-Glutamate + H2O (R07613, EC 2.6.1.83). Catalysed by LL-diaminopimelate aminotransferase: I5776_17775.
- meso-2,6-Diaminoheptanedioate => UDP-N-acetylmuramoyl-L-alanyl-gamma-D-glutamyl-meso-2,6-diaminopimelate. ATP + UDP-N-acetylmuramoyl-L-alanyl-D-glutamate + meso-2,6-Diaminoheptanedioate <=> ADP + Orthophosphate + UDP-N-acetylmuramoyl-L-alanyl-gamma-D-glutamyl-meso-2,6-diaminopimelate (R02788, EC 6.3.2.13). Catalysed by UDP-N-acetylmuramoyl-L-alanyl-D-glutamate--2,6-diaminopimelate ligase: I5776_13200.
- UDP-N-acetylmuramoyl-L-alanyl-gamma-D-glutamyl-meso-2,6-diaminopimelate => UDP-N-acetylmuramoyl-L-alanyl-D-glutamyl-6-carboxy-L-lysyl-D-alanyl-D-alanine. ATP + UDP-N-acetylmuramoyl-L-alanyl-gamma-D-glutamyl-meso-2,6-diaminopimelate + D-Alanyl-D-alanine <=> ADP + Orthophosphate + UDP-N-acetylmuramoyl-L-alanyl-D-glutamyl-6-carboxy-L-lysyl-D-alanyl-D-alanine (R04617, EC 6.3.2.10). Catalysed by UDP-N-acetylmuramoyl-tripeptide--D-alanyl-D-alanine ligase: I5776_19740.
- L-Homoserine <=> L-Aspartate 4-semialdehyde. L-Homoserine + NAD+ <=> L-Aspartate 4-semialdehyde + NADH + H+ (R01773, EC 1.1.1.3). Catalysed by homoserine dehydrogenase: I5776_16295, I5776_04980.
- L-Homoserine <=> L-Aspartate 4-semialdehyde. L-Homoserine + NADP+ <=> L-Aspartate 4-semialdehyde + NADPH + H+ (R01775, EC 1.1.1.3). Catalysed by homoserine dehydrogenase: I5776_16295, I5776_04980.

[Compounds on the reference map, across all species]
Acetyl-CoA; 2-Oxoglutarate; L-Lysine; L-Aspartate; L-Homoserine; 2-Oxoadipate; L-Aspartate 4-semialdehyde; N6-(L-1,3-Dicarboxypropyl)-L-lysine; LL-2,6-Diaminoheptanedioate; meso-2,6-Diaminoheptanedioate; L-2-Aminoadipate; (R)-2-Hydroxybutane-1,2,4-tricarboxylate; 4-Phospho-L-aspartate; L-2-Amino-6-oxoheptanedioate; 2,3,4,5-Tetrahydrodipicolinate; (Z)-But-1-ene-1,2,4-tricarboxylate; L-2-Aminoadipate 6-semialdehyde; N6-Acetyl-LL-2,6-diaminoheptanedioate; N-Succinyl-LL-2,6-diaminoheptanedioate; N-Succinyl-2-L-amino-6-oxoheptanedioate; UDP-N-acetylmuramoyl-L-alanyl-gamma-D-glutamyl-meso-2,6-diaminopimelate; UDP-N-acetylmuramoyl-L-alanyl-D-glutamyl-6-carboxy-L-lysyl-D-alanyl-D-alanine; alpha-Aminoadipoyl-S-acyl enzyme; N-Acetyl-L-2-amino-6-oxopimelate; L-2-Aminoadipate adenylate; Homoisocitrate; L-Pyrrolysine; LysW-gamma-L-alpha-aminoadipate; LysW-gamma-L-alpha-aminoadipyl 6-phosphate; LysW-gamma-L-alpha-aminoadipate 6-semialdehyde; LysW-gamma-L-lysine; (2S,4S)-4-Hydroxy-2,3,4,5-tetrahydrodipicolinate; (2R,3R)-3-Methylornithine; (2R,3R)-3-Methylornithinyl-N6-lysine; (2R,3R)-3-Methylglutamyl-5-semialdehyde-N6-lysine

[Modules complete in this genome]
- Lysine biosynthesis, DAP aminotransferase pathway, aspartate => lysine (M00527)
- Lysine biosynthesis, acetyl-DAP pathway, aspartate => lysine (M00525)

[Related pathways]
- Glycolysis / Gluconeogenesis; Citrate cycle (TCA cycle); Alanine, aspartate and glutamate metabolism; Glycine, serine and threonine metabolism; Lysine degradation; Peptidoglycan biosynthesis; Pyruvate metabolism
